Tetrahydrofolate biosynthesis in Formicincola oecophyllae

Class: Cofactor biosynthesis. Proteins placed by automatic annotation (unreviewed entries).

Sub-pathway: 2-amino-4-hydroxy-6-hydroxymethyl-7,8-dihydropteridine diphosphate from 7,8-dihydroneopterin triphosphate
Step 3 of 4: dihydroneopterin aldolase (EC 4.1.2.25). Genes: folK (E3E12_03365, A0A4Y6UAI9)
  7,8-dihydroneopterin = 6-hydroxymethyl-7,8-dihydropterin + glycolaldehyde [RHEA:10540]

Sub-pathway: 7,8-dihydrofolate from 2-amino-4-hydroxy-6-hydroxymethyl-7,8-dihydropteridine diphosphate and 4-aminobenzoate
Step 2 of 2: tetrahydrofolate synthase (EC 6.3.2.17); dihydrofolate synthase (EC 6.3.2.12). Genes: E3E12_02910 (A0A4Y6U7E3)
  (6S)-5,6,7,8-tetrahydrofolyl-(gamma-L-Glu)(n) + L-glutamate + ATP = (6S)-5,6,7,8-tetrahydrofolyl-(gamma-L-Glu)(n+1) + ADP + phosphate + H(+) [RHEA:10580]
  7,8-dihydropteroate + L-glutamate + ATP = 7,8-dihydrofolate + ADP + phosphate + H(+) [RHEA:23584]
  (6R)-5,10-methylenetetrahydrofolyl-(gamma-L-Glu)(n) + L-glutamate + ATP = (6R)-5,10-methylenetetrahydrofolyl-(gamma-L-Glu)(n+1) + ADP + phosphate + H(+) [RHEA:51912]
  10-formyltetrahydrofolyl-(gamma-L-Glu)(n) + L-glutamate + ATP = 10-formyltetrahydrofolyl-(gamma-L-Glu)(n+1) + ADP + phosphate + H(+) [RHEA:51904]
